Organism: Haloprofundus marisrubri. Proteins placed by automatic annotation (unreviewed entries).

Sub-pathway: 1,4-dihydroxy-2-naphthoate from chorismate
Step 2 of 7: 2-succinyl-5-enolpyruvyl-6-hydroxy-3-cyclohexene-1-carboxylic-acid synthase (EC 2.2.1.9). Genes: menD (AUR64_11720, A0A0W1R9F1)
  isochorismate + 2-oxoglutarate + H(+) = 5-enolpyruvoyl-6-hydroxy-2-succinyl-cyclohex-3-ene-1-carboxylate + CO2 [RHEA:25593]
Step 4 of 7: o-succinylbenzoate synthase (EC 4.2.1.113). Genes: menC (AUR64_11760, A0A0W1R9Y4)
  (1R,6R)-6-hydroxy-2-succinyl-cyclohexa-2,4-diene-1-carboxylate = 2-succinylbenzoate + H2O [RHEA:10196]
Step 6 of 7: 1,4-dihydroxy-2-naphthoyl-CoA synthase (EC 4.1.3.36). Genes: menB (AUR64_11735, A0A0W1RA45)
  2-succinylbenzoyl-CoA + H(+) = 1,4-dihydroxy-2-naphthoyl-CoA + H2O [RHEA:26562]

Pathway: 1,4-dihydroxy-2-naphthoate biosynthesis (quinol/quinone metabolism) in Haloprofundus marisrubri.
